tetrahydrofolate biosynthesis

Organism: Zea mays NC350
Source: MaizeGDB_E2P2_NC350 E2P2 pathway table (computationally predicted pathway/genome database)

Identifier: PWY-6614
Synonyms: folic acid biosynthesis I; folate biosynthesis I; THF biosynthesis I
Pathway class: Folate Biosynthesis
Linked pathways: 5,6,7,8-tetrahydrofolate -> folate polyglutamylation; (7,8-dihydropterin-6-yl)methyl diphosphate -> 6-hydroxymethyl-dihydropterin diphosphate biosynthesis I; 4-aminobenzoate -> 4-aminobenzoate biosynthesis; a tetrahydrofolate -> folate polyglutamylation
Evidence in the reference record: experimental

Summary (from the reference record of this pathway):
General Background Tetrahydrofolate (vitamin B9) and its derivatives, commonly termed folates, are essential cofactors that facilitate the transfer of one-carbon units from donor molecules into important biosynthetic pathways leading to methionine, purine, and pyrimidine biosynthesis. Folates also mediate the interconversion of serine and glycine, play a role in histidine catabolism [PMID 11001804], and in plants are also involved in photorespiration, amino acid metabolism and chloroplastic protein biosynthesis [PMID 11960743] [PMID 12644692]. Folates are abundant in green leaves, and folic acid was initially isolated from a large amount (four tons) of spinach leaves. The name folate is derived from the Latin folium (leaf) [PMID 3067148]. Folates are modified by the addition of glutamate moieties conjugated one to another via a series of γ-glutamyl links to form an oligo-γ-glutamyl tail. The polyglutamylated forms are usually preferred by the enzymes that use folates since the turnover rate of those compounds is markedly increased [PMID 9190084]. In addition, in eukaryotic cells the glutamylated forms of folate facilitate the retention of the vitamin within the cell and its subcellular compartments [PMID 1916088]. The product of this pathway, tetrahydropteroyl mono-L-glutamate (tetrahydropteroylmonoglutamate, H4PteGlu1, THF), is merely the parent structure of this large family of coenzymes. Members of the family differ in the oxidation state of the pteridine ring, the character of the one-carbon substituent at the N5 and N10 positions (see folate transformations I), and the number of conjugated glutamate residues (see folate polyglutamylation). About This Pathway This pathway for the de novo biosynthesis of folates is found in bacteria, fungi, and plants. Folates are tripartite molecules and are made up of a pterin, 4-aminobenzoate and L-glutamate moieties. The first two are synthesized from GTP and chorismate, respectively (see pathway 6-hydroxymethyl-dihydropterin diphosphate biosynthesis I for the biosynthesis of the former). The consecutive action of the FolK, FolP, FolC, and FolA enzymes finally produces the final product, tetrahydropteroyl mono-L-glutamate [PMID 12039964]. In plants the pterin moiety is formed from GTP in the cytosol, which couples to pABA (synthesized in plastids) in mitochondria followed by subsequent glutamylation and reduction steps which may take place in cytosol, mitochondria and plastids [PMID 11960743, 11752472]. The recent discovery that folylpolyglutamate synthases are present in cytosol, mitochondria and plastids with each of them encoded by a different gene in Arabidopsis thaliana [PMID 11752472] points to the fact that at least parts of the pathway can be carried out independently in those compartments. In addition to the de novo pathway, many organisms also possess salvage pathways that are used to re-synthesize tetrahydrofolate from breakdown products of folates in the cell, such as 5 or 10-formyl-tetrahydrofolate. About Folates In Animals While plants and many microorganisms can synthesize folate coenzymes by the de novo synthesis pathway, vertebrates are absolutely dependent on nutritional sources, making folate a vitamin. Food folates exist mainly as N5-methyl-tetrahydropteroyl mono-L-glutamate (5-methyl-H4PteGlun) and 10-formyl-tetrahydrofolate mono-L-glutamate (formyl-H4PteGlun) [PMID 405403]. Polyglutamyl folates are hydrolyzed to folylmonoglutamates by γ-glutamyl hydrolase, and metabolized within the enterocyte into 5-methyl-H4PteGlu1. This monoglutamyl folate coenzyme is the plasma form of the vitamin [PMID 13906633, 2736319], and is transported to peripheral tissues where it is demethylated by the vitamin B12-dependent folylpolyglutamate γ-glutamyl hydrolase to monoglutamyl tetrahydrofolate (H4PteGlu1). Insufficient supply of the vitamin in vertebrates leads to anemia in adults, and has been shown to cause neural tube malformation in human embryos [PMID 11744531]. In addition, folate defficiency has been linked to a number of other birth defects, several types of cancer, dementia, affective disorders, Down's syndrom, and serious conditions affecting pregnancy outcome (for a review, see [PMID 11001804]).

Reaction steps:
1. (7,8-dihydropterin-6-yl)methyl diphosphate + 4-aminobenzoate => 7,8-dihydropteroate + diphosphate (EC 2.5.1.15; H2PTEROATESYNTH-RXN)
   no enzyme is linked to this step in the database
2. L-glutamate + 7,8-dihydropteroate + ATP => H+ + 7,8-dihydrofolate monoglutamate + phosphate + ADP (EC 6.3.2.12; DIHYDROFOLATESYNTH-RXN)
   enzyme: dihydrofolate synthase, encoded by Zm00036ab141080, Zm00036ab422400
3. a 7,8-dihydrofolate + NADPH + H+ => a tetrahydrofolate + NADP+ (EC 1.5.1.3; DIHYDROFOLATEREDUCT-RXN)
   enzyme: dihydrofolate reductase, encoded by Zm00036ab027530, Zm00036ab059110, Zm00036ab083870, Zm00036ab083900, Zm00036ab114950, Zm00036ab115970, Zm00036ab174910, Zm00036ab185490, Zm00036ab286730, Zm00036ab341410

Genes (12): Zm00036ab141080, Zm00036ab422400, Zm00036ab027530, Zm00036ab059110, Zm00036ab083870, Zm00036ab083900, Zm00036ab114950, Zm00036ab115970, Zm00036ab174910, Zm00036ab185490, Zm00036ab286730, Zm00036ab341410
